Organism: Tannockella kyphosi BP52G, genome GCF_021054785.1 (Erysipelotrichia); 1 of 7 orthologous groups of one pathway present.

- DotG, Type IVB secretion/DNA transfer system protein DotG/IcmE, contains pentapeptide repeats (COG1357): LRR82_RS03455 (WP_249030130.1, 215 aa)
Not found in this genome: DotC (COG6034), DotD (COG6035), DotE (COG6036), DotF (COG6037), DotH (COG6038), DotN (COG6039)

Pathway or system: Type IVB secretion/DNA transfer system.
